AGORA2 Bacteroides uniformis ERR1203944: Alanine and aspartate metabolism
Organism: Bacteroides uniformis ERR1203944
8 reactions and 11 genes.

reaction | equation | compartment | EC | gene rule | PMID
ALAD_R: Alanine dehydrogenase (EC 1.4.1.1) | L-alanine + H2O + NAD+ <=> H+ + NADH + Ammonium + Pyruvate | cytosol | 1.4.1.1 | ERR1203944.contigs.RAST.CDS.1445 | -
ALAR: Alanine Racemase | L-alanine <=> D-alanine | cytosol | 5.1.1.1 | ERR1203944.contigs.RAST.CDS.2782 | -
ALAALA: D-alanine--D-alanine ligase (EC 6.3.2.4) | 2 D-alanine + ATP => ADP + D-Alanyl-D-alanine + H+ + phosphate | cytosol | 6.3.2.4 | - | -
ARGSS: Argininosuccinate Synthase | L-aspartate + ATP + L-citrulline => AMP + N(omega)-(L-Arginino)succinate + H+ + Diphosphate | cytosol | 6.3.4.5 | ERR1203944.contigs.RAST.CDS.3006 | -
ARGSL: Argininosuccinate Lyase | N(omega)-(L-Arginino)succinate <=> L-arginine + Fumarate | cytosol | 4.3.2.1 | ERR1203944.contigs.RAST.CDS.3014 | -
ASNS1: Asparagine Synthase (Glutamine-Hydrolysing) | L-aspartate + ATP + L-glutamine + H2O => AMP + L-asparagine + L-glutamate + H+ + Diphosphate | cytosol | 6.3.5.4 | ERR1203944.contigs.RAST.CDS.2547 or ERR1203944.contigs.RAST.CDS.2628 | -
ASPTA: Aspartate Transaminase | 2-Oxoglutarate + L-aspartate <=> L-glutamate + Oxaloacetate | cytosol | 2.6.1.1 | ERR1203944.contigs.RAST.CDS.3350 or ERR1203944.contigs.RAST.CDS.1004 or ERR1203944.contigs.RAST.CDS.2932 or ERR1203944.contigs.RAST.CDS.3853 | -
ASNS2: asparagine synthetase | L-aspartate + ATP + Ammonium => AMP + L-asparagine + H+ + Diphosphate | cytosol | 6.3.1.1 | ERR1203944.contigs.RAST.CDS.3470 | -

Genes: ERR1203944.contigs.RAST.CDS.1445, ERR1203944.contigs.RAST.CDS.2782, ERR1203944.contigs.RAST.CDS.3014, ERR1203944.contigs.RAST.CDS.3006, ERR1203944.contigs.RAST.CDS.2547, ERR1203944.contigs.RAST.CDS.2628, ERR1203944.contigs.RAST.CDS.3470, ERR1203944.contigs.RAST.CDS.3350, ERR1203944.contigs.RAST.CDS.1004, ERR1203944.contigs.RAST.CDS.2932, ERR1203944.contigs.RAST.CDS.3853